Pyrimidine salvage in Sediminicoccus rosea KRV36

Genome GCF_023243115.1 (Alphaproteobacteria); 4 of 11 orthologous groups present.

- SsnA, Cytosine deaminase (COG0402; EC 3.5.4.1): LHU95_RS01625 (WP_248709637.1, 411 aa), LHU95_RS04565 (WP_248710200.1, 482 aa), LHU95_RS10120 (WP_248711237.1, 452 aa), LHU95_RS11365 (WP_248711472.1, 505 aa), LHU95_RS12235 (WP_248707240.1, 477 aa), LHU95_RS13375 (WP_248707460.1, 462 aa), LHU95_RS15785 (WP_248707919.1, 445 aa), LHU95_RS15960 (WP_248707953.1, 513 aa), LHU95_RS17435 (WP_248708227.1, 454 aa), LHU95_RS22060 (WP_248709104.1, 474 aa), LHU95_RS22535 (WP_248709196.1, 453 aa), LHU95_RS22790 (WP_248709244.1, 376 aa)
  cytosine + H2O + H(+) = uracil + NH4(+)
- Upp, Uracil phosphoribosyltransferase (COG0035; EC 2.4.2.9): LHU95_RS06475 (WP_248710554.1, 213 aa)
  UMP + diphosphate = 5-phospho-alpha-D-ribose 1-diphosphate + uracil
- NrdB, Ribonucleotide reductase beta subunit (COG0208; EC 1.17.4.1): LHU95_RS14030 (WP_248707583.1, 351 aa)
  a 2'-deoxyribonucleoside 5'-diphosphate + [thioredoxin]-disulfide + H2O = a ribonucleoside 5'-diphosphate + [thioredoxin]-dithiol
- NrdA, Ribonucleotide reductase alpha subunit (COG0209; EC 1.17.4.1): LHU95_RS14025 (WP_248707582.1, 602 aa)
  a 2'-deoxyribonucleoside 5'-diphosphate + [thioredoxin]-disulfide + H2O = a ribonucleoside 5'-diphosphate + [thioredoxin]-dithiol
Not found in this genome: Cdd (COG0295), PyrR (COG2065), Udk (COG0572), DeoA (COG0213), Tdk (COG1435), Udp (COG2820), URH1 (COG1957)
